Cell cycle organisation > germline development > male germ cell division > transcription factor (DUO1)
Hordeum vulgare, MapMan bin assignment (PLAZA 5.0)

Identifier: 13.7.1.1
Parent bin: Cell cycle organisation > germline development > male germ cell division

Genes assigned to this bin (2):
- Horvu_MOREX_2H01G599100
- Horvu_MOREX_7H01G312500
